Organism: Arabidopsis thaliana
Source: MapMan bin assignment (MapMan store resource 532)

Genes assigned to this bin (1):
- TPR8 (Tetratricopeptide repeat (TPR)-like superfamily protein)

MapMan bin: Protein translocation > endoplasmic reticulum > GET post-translational insertion system > GET4-GET5 scaffold subcomplex > component SGT2
Identifier: 23.3.2.4.2
Parent bin: Protein translocation > endoplasmic reticulum > GET post-translational insertion system > GET4-GET5 scaffold subcomplex
